L-phenylalanine biosynthesis in Flavobacterium johnsoniae UW101

Class: Amino-acid biosynthesis. Proteins placed by automatic annotation (unreviewed entries).

Sub-pathway: phenylpyruvate from prephenate
Step 1 of 1: prephenate dehydratase (EC 4.2.1.51). Genes: Fjoh_0517 (A5FML6)
  prephenate + H(+) = 3-phenylpyruvate + CO2 + H2O [RHEA:21648]
